Organism: Aureobasidium subglaciale EXF-2481. Proteins placed by automatic annotation (unreviewed entries).

Sub-pathway: L-histidine from 5-phospho-alpha-D-ribose 1-diphosphate
Step 1 of 9: ATP phosphoribosyltransferase (EC 2.4.2.17). Genes: AUEXF2481DRAFT_67555 (A0A074Z2X0)
  1-(5-phospho-beta-D-ribosyl)-ATP + diphosphate = 5-phospho-alpha-D-ribose 1-diphosphate + ATP [RHEA:18473]
Step 3 of 9: phosphoribosyl-AMP cyclohydrolase (EC 3.5.4.19); phosphoribosyl-ATP diphosphatase (EC 3.6.1.31); histidinol dehydrogenase (EC 1.1.1.23). Genes: AUEXF2481DRAFT_62489 (A0A074ZIN1)
  1-(5-phospho-beta-D-ribosyl)-5'-AMP + H2O = 1-(5-phospho-beta-D-ribosyl)-5-[(5-phospho-beta-D-ribosylamino)methylideneamino]imidazole-4-carboxamide [RHEA:20049]
  1-(5-phospho-beta-D-ribosyl)-ATP + H2O = 1-(5-phospho-beta-D-ribosyl)-5'-AMP + diphosphate + H(+) [RHEA:22828]
  L-histidinol + 2 NAD(+) + H2O = L-histidine + 2 NADH + 3 H(+) [RHEA:20641]
Step 4 of 9: 1-(5-phosphoribosyl)-5-[(5-phosphoribosylamino)methylideneamino]imidazole-4-carboxamide isomerase (EC 5.3.1.16). Genes: AUEXF2481DRAFT_38466 (A0A074YH62)
  1-(5-phospho-beta-D-ribosyl)-5-[(5-phospho-beta-D-ribosylamino)methylideneamino]imidazole-4-carboxamide = 5-[(5-phospho-1-deoxy-D-ribulos-1-ylimino)methylamino]-1-(5-phospho-beta-D-ribosyl)imidazole-4-carboxamide [RHEA:15469]
Step 5 of 9: imidazole glycerol-phosphate synthase (EC 4.3.2.10); glutaminase (EC 3.5.1.2). Genes: AUEXF2481DRAFT_61772 (A0A074YZR3)
  5-[(5-phospho-1-deoxy-D-ribulos-1-ylimino)methylamino]-1-(5-phospho-beta-D-ribosyl)imidazole-4-carboxamide + L-glutamine = D-erythro-1-(imidazol-4-yl)glycerol 3-phosphate + 5-amino-1-(5-phospho-beta-D-ribosyl)imidazole-4-carboxamide + L-glutamate + H(+) [RHEA:24793]
  L-glutamine + H2O = L-glutamate + NH4(+) [RHEA:15889]
Step 6 of 9: imidazoleglycerol-phosphate dehydratase (EC 4.2.1.19). Genes: AUEXF2481DRAFT_63893 (A0A074ZEB0)
  D-erythro-1-(imidazol-4-yl)glycerol 3-phosphate = 3-(imidazol-4-yl)-2-oxopropyl phosphate + H2O [RHEA:11040]
Step 8 of 9: histidinol-phosphatase (EC 3.1.3.15). Genes: AUEXF2481DRAFT_64807 (A0A074ZC25)
  L-histidinol phosphate + H2O = L-histidinol + phosphate [RHEA:14465]

Pathway: L-histidine biosynthesis (amino-acid biosynthesis) in Aureobasidium subglaciale EXF-2481.
